Organism: Allomyces macrogynus ATCC 38327. Proteins placed by automatic annotation (unreviewed entries).

Member: lycopene beta-cyclase (EC 5.5.1.19); 15-cis-phytoene synthase (EC 2.5.1.32). Genes: AMAG_04743 (A0A0L0S6B0)
  all-trans-lycopene = gamma-carotene [RHEA:32219]
  gamma-carotene = all-trans-beta-carotene [RHEA:32239]
  2 (2E,6E,10E)-geranylgeranyl diphosphate = 15-cis-phytoene + 2 diphosphate [RHEA:34475]
Member: lycopene beta-cyclase (EC 5.5.1.19); 15-cis-phytoene synthase (EC 2.5.1.32). Genes: AMAG_03425 (A0A0L0S927)
  gamma-carotene = all-trans-beta-carotene [RHEA:32239]
  all-trans-lycopene = gamma-carotene [RHEA:32219]
  2 (2E,6E,10E)-geranylgeranyl diphosphate = 15-cis-phytoene + 2 diphosphate [RHEA:34475]

Pathway: beta-carotene biosynthesis (carotenoid biosynthesis) in Allomyces macrogynus ATCC 38327.
